1,4-dihydroxy-2-naphthoate biosynthesis in Sandaracinomonas limnophila

Class: Quinol/quinone metabolism. Proteins placed by automatic annotation (unreviewed entries).

Sub-pathway: 1,4-dihydroxy-2-naphthoate from chorismate
Step 2 of 7: 2-succinyl-5-enolpyruvyl-6-hydroxy-3-cyclohexene-1-carboxylic-acid synthase (EC 2.2.1.9). Genes: menD (EOJ36_00600, A0A437PWE5)
  isochorismate + 2-oxoglutarate + H(+) = 5-enolpyruvoyl-6-hydroxy-2-succinyl-cyclohex-3-ene-1-carboxylate + CO2 [RHEA:25593]
Step 6 of 7: 1,4-dihydroxy-2-naphthoyl-CoA synthase (EC 4.1.3.36). Genes: menB (EOJ36_01160, A0A437PWK8)
  2-succinylbenzoyl-CoA + H(+) = 1,4-dihydroxy-2-naphthoyl-CoA + H2O [RHEA:26562]
